Glycerol degradation via glycerol kinase pathway in Trifolium subterraneum

Class: Polyol metabolism. Proteins placed by automatic annotation (unreviewed entries).

Sub-pathway: sn-glycerol 3-phosphate from glycerol
Step 1 of 1: glycerol kinase (EC 2.7.1.30). Genes: TSUD_259450 (A0A2Z6MKP6), TSUD_259440 (A0A2Z6MTI8)
  glycerol + ATP = sn-glycerol 3-phosphate + ADP + H(+) [RHEA:21644]
